RNA processing > organelle machinery > post-transcriptional gene expression regulation
Zea mays, MapMan bin assignment (PLAZA 5.0)

Identifier: 16.11.5
Parent bin: RNA processing > organelle machinery
Child terms with annotated genes: RNA processing > organelle machinery > post-transcriptional gene expression regulation > plastidial mRNA chaperone (RLSB/BSF) (2); RNA processing > organelle machinery > post-transcriptional gene expression regulation > plastidial mRNA processing factor (SOT5) (1); RNA processing > organelle machinery > post-transcriptional gene expression regulation > plastidial mRNA processing factor (DG1) (1); RNA processing > organelle machinery > post-transcriptional gene expression regulation > plastidial mRNA processing factor (CRP1) (1); RNA processing > organelle machinery > post-transcriptional gene expression regulation > plastidial mRNA processing factor (PPR10) (2); RNA processing > organelle machinery > post-transcriptional gene expression regulation > plastidial transcript stability factor (HCF152) (1); RNA processing > organelle machinery > post-transcriptional gene expression regulation > plastidial transcript stability factor (HCF107) (1); RNA processing > organelle machinery > post-transcriptional gene expression regulation > plastidial RNA processing factor (PPR287) (1); RNA processing > organelle machinery > post-transcriptional gene expression regulation > mitochondrial transcript stability factor (MTSF1) (1); RNA processing > organelle machinery > post-transcriptional gene expression regulation > plastidial rRNA processing factor (SOT1) (1); RNA processing > organelle machinery > post-transcriptional gene expression regulation > plastidial RNA processing factor (SVR7) (1)

RNA processing > organelle machinery > post-transcriptional gene expression regulation > plastidial mRNA chaperone (RLSB/BSF) (2):
- LOC103630659 (uncharacterized LOC103630659)
- LOC100193118 (uncharacterized LOC100193118)

RNA processing > organelle machinery > post-transcriptional gene expression regulation > plastidial mRNA processing factor (SOT5) (1):
LOC103636169

RNA processing > organelle machinery > post-transcriptional gene expression regulation > plastidial mRNA processing factor (DG1) (1):
- LOC101027256 (uncharacterized LOC101027256)

RNA processing > organelle machinery > post-transcriptional gene expression regulation > plastidial mRNA processing factor (CRP1) (1):
- LOC732792 (chloroplast RNA processing 1)

RNA processing > organelle machinery > post-transcriptional gene expression regulation > plastidial mRNA processing factor (PPR10) (2):
- LOC103633383 (pentatricopeptide repeat-containing protein)
- PPR10 (Pentatricopeptide repeat-containing protein 10, chloroplastic)

RNA processing > organelle machinery > post-transcriptional gene expression regulation > plastidial transcript stability factor (HCF152) (1):
- LOC103651307 (pentatricopeptide repeat-containing protein At3g09650, chloroplastic)

RNA processing > organelle machinery > post-transcriptional gene expression regulation > plastidial transcript stability factor (HCF107) (1):
Zm00001eb014810

RNA processing > organelle machinery > post-transcriptional gene expression regulation > plastidial RNA processing factor (PPR287) (1):
LOC103641124

RNA processing > organelle machinery > post-transcriptional gene expression regulation > mitochondrial transcript stability factor (MTSF1) (1):
LOC103646293

RNA processing > organelle machinery > post-transcriptional gene expression regulation > plastidial rRNA processing factor (SOT1) (1):
LOC100191385

RNA processing > organelle machinery > post-transcriptional gene expression regulation > plastidial RNA processing factor (SVR7) (1):
LOC100191483
